EMBL GEMs Carnimonas nigrificans ATCC BAA 78: Exchange and demand reactions
Organism: Carnimonas nigrificans ATCC BAA 78
187 reactions.

Boundary reactions, extracellular space, both ways: D-Glucose; H2O; H+; 2-Phosphoglycolate; L-Leucine; 3 Hydroxyphenylacetic acid; 3-Oxoadipate; L-Alanine; Chloride; Dextrin; L-Arabinose; L Arabinitol; Acetaldehyde; Acetate; Choline; Phosphate; Adenosine; Inosine; Ammonium; Adenine; 2-Oxoglutarate; L-Malate; D-Alanyl-D-alanine; L-Asparagine; D-Alanine; Glycine; L-Serine; L-Arginine; Allantoin; Maltose; D Arabinose; Fe3+; L-Lysine; Ornithine; L-Aspartate; L-Phenylalanine; Arsenite; Arsenate; Potassium; L-Proline; Beta-Alanine; Cellobiose; Methanol; Butanesulfonate; Butanesulfonate; Butyrate (n-C4:0); Benzoate; Calcium; Choline sulfate; Citrate; Magnesium; Mn2+; Co2+; Zinc; Succinate; Formate; Cold adapted KDO(2)-lipid (A); Oxalate; CO2; Core oligosaccharide lipid A diphosphate; Cytosine; Cu2+; O2; L-Cystathionine; L-Glutamate; Cytidine; Diacetyl; Deoxyadenosine; Deoxycytidine; Dodecanoate (n-C12:0); 2-Dehydro-3-deoxy-D-gluconate; Deoxyribose; D-Serine; Deoxyuridine; D-Galacturonate; Hexadecenoate (n-C16:1); Ethanolamine; Ethanesulfonate; Ethanesulfonate; Ethanol; H2; Fe2+; Enterochelin; Fumarate; Sn-Glycero-3-phosphocholine; Sn-Glycero-3-phospho-1-inositol; Glycerophosphoserine; D-Galactose; D-Galactonate; D Galactarate; D-Galactarate; Reduced glutathione; D-Gluconate; D Gluconate; D-Glucarate; D-Glucuronate; Beta-1,3/1,4-glucan (Barley, n=6, Glc beta1->3,4 Glc); Beta-1,3/1,4-glucan (Barley, n=4, Glc beta1->3,4 Glc); Glycerol 3-phosphate; D-Glyceraldehyde; Glycine betaine; Glycerol 2-phosphate; (R)-Glycerate; Glycolate; Glycerol; Guanosine; Oxidized glutathione; Hydrogen peroxide; Guanine; Hydrogen sulfide; Hexanesulfonate; L-Histidine; L-Homoserine; 4-Hydroxyphenylacetate; Hypoxanthine; Taurine; Isocitrate; L-Idonate; L-Isoleucine; Myo-Inositol; Isethionic acid; Isethionate; KDO(2)-lipid IV(A); Lactose; L-alanine-D-glutamate; KDO(2)-lipid (A); L-Lactate; Laminaribiose; D-Malate; Maltoheptaose; L-Methionine; S-Methyl-L-methionine; Molybdate; Methanesulfonate; Nicotinate; Nitrite; Nitrate; Nitric oxide; Uridine; (O16 antigen)x4 core oligosaccharide lipid A; Oxaloacetate; Orotate; Phenylacetic acid; Phthiocerol dimycocerosate A (Mtb); (R)-Pantothenate; Propionate (n-C3:0); Phosphonate; L-Prolinylglycine; Putrescine; Pyridoxine.

Boundary reactions, extracellular space, both ways: Pyruvate; Sulfate; L-Tryptophan; L-Tyrosine; L-Valine; Raffinose; Ribitol; Spermidine; Urea; D-Ribose; Salmochelin-S4-Fe-III; Salmochelin-S4; D-Sorbitol; Sulfite; Sulfur; Sucrose; Sulfoacetate; Sulfoacetate; L-tartrate; Thiamin; Thymidine; Toluene; Trehalose; Thiosulfate; Xanthosine; Xylotriose; D-Xylose; Xylobiose; L-Xylulose.

Boundary reactions, cytosol, leaves the system: 2-Octaprenyl-6-hydroxyphenol; P-Cresol; 5'-deoxyribose; Bis-molybdopterin guanine dinucleotide; Heme O; 4-hydroxy-5-methyl-3(2H)-furanone; Lipoate (protein bound); Siroheme.